CMP-3-deoxy-D-manno-octulosonate biosynthesis in Methyloligella halotolerans

Class: Nucleotide-sugar biosynthesis. Proteins placed by automatic annotation (unreviewed entries).

Sub-pathway: CMP-3-deoxy-D-manno-octulosonate from 3-deoxy-D-manno-octulosonate and CTP
Step 1 of 1: 3-deoxy-manno-octulosonate cytidylyltransferase (EC 2.7.7.38). Genes: kdsB (A7A08_02806, A0A1E2RWE1)
  3-deoxy-alpha-D-manno-oct-2-ulosonate + CTP = CMP-3-deoxy-beta-D-manno-octulosonate + diphosphate [RHEA:23448]
